Acetyl-CoA biosynthesis in Bacteroides graminisolvens DSM 19988 = JCM 15093

Class: Metabolic intermediate biosynthesis. Proteins placed by automatic annotation (unreviewed entries).

Sub-pathway: acetyl-CoA from acetate
Step 1 of 2: acetate kinase (EC 2.7.2.1). Genes: ackA (JCM15093_102, A0A069CXS1)
  acetate + ATP = acetyl phosphate + ADP [RHEA:11352]
